A KEGG organism pathway
Organism: Aquitalea sp. USM4 (Prokaryotes > Bacteria > Betaproteobacteria > Aquitalea)
Genes are placed on KEGG's reference pathway by orthology. The organism may not use every step.

Reactions
- Malonyl-CoA + Acyl-carrier protein => Malonyl-[acyl-carrier protein]. Malonyl-CoA + Acyl-carrier protein <=> CoA + Malonyl-[acyl-carrier protein] (R01626, EC 2.3.1.39). Catalysed by [acyl-carrier-protein] S-malonyltransferase: fabD (DKK66_12775).
- Apo-[acyl-carrier protein] => Acyl-carrier protein. CoA + Apo-[acyl-carrier protein] <=> Adenosine 3',5'-bisphosphate + Acyl-carrier protein (R01625, EC 2.7.8.7). Catalysed by holo-[acyl-carrier protein] synthase: DKK66_15730.

Other genes on the map
- DKK66_02925: acyl carrier protein [K02078]
- DKK66_12240: acyl carrier protein [K02078]
- DKK66_12785: acyl carrier protein [K02078]

This pathway is Mycolic acid biosynthesis - Aquitalea sp. USM4.
KEGG pathway aqs00074
Class: Metabolism > Lipid metabolism
